A KEGG organism pathway
Organism: Hermetia illucens (black soldier fly) (Eukaryotes > Animals > Insects > Diptera)
Genes are placed on KEGG's reference pathway by orthology. The organism may not use every step.

[Interactions and regulation (reference wiring, genes placed by orthology)]
- Cbp80 binds Cbp20 and Upf1.
- Cpsf5 binds Cpsf6.
- The complex of Cpsf73 + CPSF2 + CPSF1 + Clp binds the complex of Wdr33 + Wdr82 + flw/119660522 [PPP1C] + Ssu72.
- sbr binds Nxt1.
- Sym binds the complex of CstF50 + CstF64 + su(f).
- Rbp6 group (Rbp6, Hrb27C, msi, 119660770 [MSI]) binds pAbp.
- eRF1 binds the complex of Upf1 + Upf2.
- The complex of Upf1 + Upf2 binds 119650858 [ERF3].
- 119650858 [ERF3] binds pAbp.
- mts group (mts, tws, wdb, wrd, Pp2A-29B, 119655913 [PPP2R3], 119660530 [PPP2R3]) binds Smg5.
- Smg5 binds Upf1.
- HBS1 binds pelo.

[Genes]
- Cbp80 (119653762): nuclear cap-binding protein subunit 1 [K12882]
- Cbp20 (119659398): nuclear cap-binding protein subunit 2 [K12883]
- tsu (119656866): RNA-binding protein 8A [K12876]
- mago (119654502): protein mago nashi [K12877]
- 119651137: eukaryotic initiation factor 4A-III-like [K13025; EC 5.6.2.7]
- 119651138: eukaryotic initiation factor 4A-III [K13025; EC 5.6.2.7]
- Bin1 (119658866): histone deacetylase complex subunit SAP18 [K14324]
- Ref1 (119658179): aly/REF export factor 2 [K12881]
- Dbp80 (119649314): DEAD-box helicase Dbp80 [K18655; EC 5.6.2.7]
- sbr (119653659): nuclear RNA export factor 1 [K14284]
- Nxt1 (119653577): NTF2-related export protein [K14285]
- Hel25E (119657346): ATP-dependent RNA helicase WM6 [K12812; EC 5.6.2.7]
- Pym (119649772): partner of Y14 and mago [K14294]
- mRNA-cap (119658043): mRNA-capping enzyme [K13917; EC 2.7.7.50, 3.6.1.74]
- Rnmt (119657827): mRNA cap guanine-N7 methyltransferase [K00565; EC 2.1.1.56]
- TBPH (119660793): TAR DNA-binding protein 43 isoform X1 [K23600]
- Pabp2 (119658899): polyadenylate-binding protein 2 [K14396]
- Cpsf5 (119647460): cleavage and polyadenylation specificity factor subunit 5 [K14397]
- Cpsf6 (119650238): cleavage and polyadenylation specificity factor subunit 6 isoform X1 [K14398]
- hrg (119653774): poly(A) polymerase type 3 isoform X1 [K14376; EC 2.7.7.19]
- 119654050: poly(A) polymerase gamma-like [K14376; EC 2.7.7.19]
- 119654064: poly(A) polymerase type 3-like [K14376; EC 2.7.7.19]
- 119655305: poly(A) polymerase type 3-like [K14376; EC 2.7.7.19]
- 119656168: poly(A) polymerase gamma-like [K14376; EC 2.7.7.19]
- 119656169: poly(A) polymerase type 3-like [K14376; EC 2.7.7.19]
- cbc (119650073): protein CLP1 homolog [K14399; EC 2.7.1.78]
- CPSF1 (119646382): cleavage and polyadenylation specificity factor subunit 1 [K14401]
- CPSF2 (119659878): probable cleavage and polyadenylation specificity factor subunit 2 [K14402]
- Cpsf73 (119651301): cleavage and polyadenylation specificity factor 73 [K14403; EC 3.1.27.-]
- Clp (119654761): cleavage and polyadenylation specificity factor subunit 4 [K14404]
- Wdr33 (119659202): pre-mRNA 3' end processing protein WDR33 [K15542]
- Wdr82 (119661373): WD repeat-containing protein 82 [K14962]
- flw (119653674): serine/threonine-protein phosphatase beta isoform isoform X1 [K06269; EC 3.1.3.16]
- 119660522: serine/threonine-protein phosphatase alpha-1 isoform isoform X1 [K06269; EC 3.1.3.16]
- Ssu72 (119655523): RNA polymerase II subunit A C-terminal domain phosphatase SSU72 [K15544; EC 3.1.3.16]
- CstF50 (119660130): cleavage stimulation factor subunit 1 [K14406]
- CstF64 (119651302): cleavage stimulation factor subunit 2 [K14407]
- su(f) (119655795): protein suppressor of forked [K14408]
- Sym (119655899): symplekin [K06100]
- Rbp6 (119647856): RNA-binding protein Musashi homolog Rbp6 [K14411]
- Hrb27C (119651132): heterogeneous nuclear ribonucleoprotein 27C [K14411]
- msi (119658613): RNA-binding protein Musashi homolog 2 isoform X1 [K14411]
- 119660770: heterogeneous nuclear ribonucleoprotein 27C-like [K14411]
- pAbp (119654307): polyadenylate-binding protein isoform X1 [K13126]
- eRF1 (119647989): eukaryotic peptide chain release factor subunit 1 [K03265]
- 119650858: eukaryotic peptide chain release factor GTP-binding subunit ERF3A-like isoform X1 [K03267]
- Upf1 (119653714): regulator of nonsense transcripts 1 homolog [K14326; EC 5.6.2.5, 5.6.2.3]
- Upf2 (119657542): regulator of nonsense transcripts 2 [K14327]
- Smg5 (119650959): protein SMG5 [K11125]
- mts (119647299): serine/threonine-protein phosphatase PP2A [K04382; EC 3.1.3.16]
- Pp2A-29B (119647145): serine/threonine-protein phosphatase PP2A 65 kDa regulatory subunit isoform X1 [K03456]
- tws (119656602): protein phosphatase PP2A 55 kDa regulatory subunit isoform X1 [K04354]
- 119655913: serine/threonine-protein phosphatase 2A regulatory subunit B'' subunit gamma-like [K11583]
- 119660530: uncharacterized protein YMR317W isoform X1 [K11583]
- wdb (119653191): serine/threonine-protein phosphatase 2A 56 kDa regulatory subunit epsilon isoform [K11584]
- wrd (119659134): serine/threonine-protein phosphatase 2A 56 kDa regulatory subunit gamma isoform isoform X1 [K11584]
- HBS1 (119658833): HBS1-like protein isoform X1 [K14416]
- pelo (119651042): protein pelota [K06965]

Name of this pathway: mRNA surveillance pathway - Hermetia illucens (black soldier fly)
KEGG pathway his03015
Class: Genetic Information Processing > Translation
